Gluconeogenesis in Tropicimonas isoalkanivorans

Class: Carbohydrate biosynthesis. Proteins placed by automatic annotation (unreviewed entries).

Member: phosphoenolpyruvate carboxykinase (GTP) (EC 4.1.1.32). Genes: pckG (SAMN04488094_114121, A0A1I1PBV2)
  oxaloacetate + GTP = phosphoenolpyruvate + GDP + CO2 [RHEA:10388]
Member: pyruvate, water dikinase (EC 2.7.9.2). Genes: SAMN04488094_106144 (A0A1I1KJB7)
  pyruvate + ATP + H2O = phosphoenolpyruvate + AMP + phosphate + 2 H(+) [RHEA:11364]
Member: glucose-6-phosphate isomerase (EC 5.3.1.9). Genes: pgi (SAMN04488094_101355, A0A1I1DMU2)
  alpha-D-glucose 6-phosphate = beta-D-fructose 6-phosphate [RHEA:11816]
Member: triose-phosphate isomerase (EC 5.3.1.1). Genes: tpiA (SAMN04488094_102338, A0A1I1FXX2), SAMN04488094_113142 (A0A1I1P7X9)
  D-glyceraldehyde 3-phosphate = dihydroxyacetone phosphate [RHEA:18585]
Member: phosphoenolpyruvate carboxykinase (ATP) (EC 4.1.1.49). Genes: pckA (SAMN04488094_114122, A0A1I1PCC3)
  oxaloacetate + ATP = phosphoenolpyruvate + ADP + CO2 [RHEA:18617]
Member: pyruvate carboxylase (EC 6.4.1.1). Genes: SAMN04488094_102437 (A0A1I1G738)
  hydrogencarbonate + pyruvate + ATP = oxaloacetate + ADP + phosphate + H(+) [RHEA:20844]
